Pathway: Valine, leucine and isoleucine biosynthesis - Corynebacterium jeddahense
KEGG pathway cjh00290
Organism: Corynebacterium jeddahense (Prokaryotes > Bacteria > Actinomycetota > Corynebacterium)
Genes are placed on KEGG's reference pathway by orthology. The organism may not use every step.
Only part of this genome's gene assignments is listed here.
Class: Metabolism > Amino acid metabolism

## Valine/isoleucine biosynthesis, pyruvate => valine / 2-oxobutanoate => isoleucine (module M00019, complete in this genome)
1) Pyruvate => (S)-2-Acetolactate. (S)-2-Acetolactate + CO2 <=> 2 Pyruvate (R00226, EC 2.2.1.6). Catalysed by acetolactate synthase I/II/III large subunit: ilvB (CJEDD_05710); acetolactate synthase I/III small subunit: ilvH (CJEDD_05715).
2) (S)-2-Acetolactate <=> 3-Hydroxy-3-methyl-2-oxobutanoic acid (R05071, EC 1.1.1.86). Catalysed by ketol-acid reductoisomerase: ilvC (CJEDD_05720).
3) 3-Hydroxy-3-methyl-2-oxobutanoic acid <=> (R)-2,3-Dihydroxy-3-methylbutanoate. (R)-2,3-Dihydroxy-3-methylbutanoate + NADP+ <=> 3-Hydroxy-3-methyl-2-oxobutanoic acid + NADPH + H+ (R04440, EC 1.1.1.86). Catalysed by ketol-acid reductoisomerase: ilvC.
* Alternative to steps 2-3: (S)-2-Acetolactate => (R)-2,3-Dihydroxy-3-methylbutanoate. (R)-2,3-Dihydroxy-3-methylbutanoate + NADP+ <=> (S)-2-Acetolactate + NADPH + H+ (R04439, EC 1.1.1.86). Catalysed by ketol-acid reductoisomerase: ilvC.
4) (R)-2,3-Dihydroxy-3-methylbutanoate => 3-Methyl-2-oxobutanoic acid. (R)-2,3-Dihydroxy-3-methylbutanoate <=> 3-Methyl-2-oxobutanoic acid + H2O (R04441, EC 4.2.1.9). Catalysed by dihydroxy-acid dehydratase: ilvD (CJEDD_05700).
5) 3-Methyl-2-oxobutanoic acid => L-Valine. L-Valine + 2-Oxoglutarate <=> 3-Methyl-2-oxobutanoic acid + L-Glutamate (R01214, EC 2.6.1.42). Catalysed by branched-chain amino acid aminotransferase: ilvE (CJEDD_08425).
6) New starting compound: 2-Oxobutanoate => (S)-2-Aceto-2-hydroxybutanoate. Pyruvate + 2-Oxobutanoate <=> (S)-2-Aceto-2-hydroxybutanoate + CO2 (R08648, EC 2.2.1.6). Catalysed by acetolactate synthase I/II/III large subunit: ilvB; acetolactate synthase I/III small subunit: ilvH.
7) (S)-2-Aceto-2-hydroxybutanoate <=> (R)-3-Hydroxy-3-methyl-2-oxopentanoate (R05069, EC 1.1.1.86). Catalysed by ketol-acid reductoisomerase: ilvC.
8) (R)-3-Hydroxy-3-methyl-2-oxopentanoate <=> (R)-2,3-Dihydroxy-3-methylpentanoate. (R)-2,3-Dihydroxy-3-methylpentanoate + NADP+ <=> (R)-3-Hydroxy-3-methyl-2-oxopentanoate + NADPH + H+ (R05068, EC 1.1.1.86). Catalysed by ketol-acid reductoisomerase: ilvC.
9) (R)-2,3-Dihydroxy-3-methylpentanoate => (S)-3-Methyl-2-oxopentanoic acid. (R)-2,3-Dihydroxy-3-methylpentanoate <=> (S)-3-Methyl-2-oxopentanoic acid + H2O (R05070, EC 4.2.1.9). Catalysed by dihydroxy-acid dehydratase: ilvD.
10) (S)-3-Methyl-2-oxopentanoic acid => L-Isoleucine. L-Isoleucine + 2-Oxoglutarate <=> (S)-3-Methyl-2-oxopentanoic acid + L-Glutamate (R02199, EC 2.6.1.42). Catalysed by branched-chain amino acid aminotransferase: ilvE.

## Leucine biosynthesis, 2-oxoisovalerate => 2-oxoisocaproate (module M00432, complete in this genome)
1) 3-Methyl-2-oxobutanoic acid + Acetyl-CoA => alpha-Isopropylmalate. alpha-Isopropylmalate + CoA <=> Acetyl-CoA + 3-Methyl-2-oxobutanoic acid + H2O (R01213, EC 2.3.3.13). Catalysed by 2-isopropylmalate synthase: leuA (CJEDD_00730).
2) alpha-Isopropylmalate <=> (2R,3S)-3-Isopropylmalate. alpha-Isopropylmalate <=> 2-Isopropylmaleate + H2O (R03968, EC 4.2.1.33). Catalysed by 3-isopropylmalate/(R)-2-methylmalate dehydratase large subunit: leuC (CJEDD_05880); 3-isopropylmalate/(R)-2-methylmalate dehydratase small subunit: leuD (CJEDD_05885). Then: (2R,3S)-3-Isopropylmalate <=> 2-Isopropylmaleate + H2O (R04001, EC 4.2.1.33). Catalysed by 3-isopropylmalate/(R)-2-methylmalate dehydratase large subunit: leuC; 3-isopropylmalate/(R)-2-methylmalate dehydratase small subunit: leuD.
3) (2R,3S)-3-Isopropylmalate => 4-Methyl-2-oxopentanoate. (2R,3S)-3-Isopropylmalate + NAD+ <=> (2S)-2-Isopropyl-3-oxosuccinate + NADH + H+ (R04426, EC 1.1.1.85). Catalysed by 3-isopropylmalate dehydrogenase: leuB (CJEDD_05760). Then: 4-Methyl-2-oxopentanoate + CO2 <=> (2S)-2-Isopropyl-3-oxosuccinate (R01652). Non-enzymatic.

## Isoleucine biosynthesis, pyruvate => 2-oxobutanoate (module M00535, partly present)
1) Pyruvate => (R)-2-Methylmalate. Reaction R07399.
2) (R)-2-Methylmalate => 2-Methylmaleate. (R)-2-Methylmalate <=> 2-Methylmaleate + H2O (R03896, EC 4.2.1.35). Catalysed by 3-isopropylmalate/(R)-2-methylmalate dehydratase large subunit: leuC; 3-isopropylmalate/(R)-2-methylmalate dehydratase small subunit: leuD.
3) 2-Methylmaleate => D-erythro-3-Methylmalate. 2-Methylmaleate + H2O <=> D-erythro-3-Methylmalate (R03898, EC 4.2.1.35). Catalysed by 3-isopropylmalate/(R)-2-methylmalate dehydratase large subunit: leuC; 3-isopropylmalate/(R)-2-methylmalate dehydratase small subunit: leuD.
4) D-erythro-3-Methylmalate => 2-Oxobutanoate. 2-Oxobutanoate + CO2 + NADH + H+ <=> D-erythro-3-Methylmalate + NAD+ (R00994, EC 1.1.1.85). Catalysed by 3-isopropylmalate dehydrogenase: leuB.

## Further reactions
* L-Threonine => 2-Oxobutanoate. L-Threonine <=> 2-Oxobutanoate + Ammonia (R00996, EC 4.3.1.19). Catalysed by threonine dehydratase: ilvA (CJEDD_08125).
* 3-Methyl-2-oxobutanoic acid <=> L-Valine. L-Valine + Pyruvate <=> 3-Methyl-2-oxobutanoic acid + L-Alanine (R01215, EC 2.6.1.66). Catalysed by alanine-synthesizing transaminase: alaA (CJEDD_10945).
* L-Leucine <=> 4-Methyl-2-oxopentanoate. L-Leucine + 2-Oxoglutarate <=> 4-Methyl-2-oxopentanoate + L-Glutamate (R01090, EC 2.6.1.42). Catalysed by branched-chain amino acid aminotransferase: ilvE.

## Modules complete in this genome
* Valine/isoleucine biosynthesis, pyruvate => valine / 2-oxobutanoate => isoleucine (M00019)
* Isoleucine biosynthesis, threonine => 2-oxobutanoate => isoleucine (M00570)
* Leucine biosynthesis, 2-oxoisovalerate => 2-oxoisocaproate (M00432)
